# Propanoate metabolism - Thermotoga neapolitana
KEGG pathway tna00640
Organism: Thermotoga neapolitana (Prokaryotes > Bacteria > Thermotogota > Thermotoga)
Genes are placed on KEGG's reference pathway by orthology. The organism may not use every step.
Class: Metabolism > Carbohydrate metabolism

## Reactions
* Propanoyl-CoA => 2-Oxobutanoate. 2 Oxidized ferredoxin + 2-Oxobutanoate + CoA <=> 2 Reduced ferredoxin + Propanoyl-CoA + CO2 + 2 H+ (R01199, EC 1.2.7.1). Catalysed by pyruvate ferredoxin oxidoreductase alpha subunit: CTN_0681; pyruvate ferredoxin oxidoreductase beta subunit: CTN_0680; pyruvate ferredoxin oxidoreductase delta subunit: CTN_0682; pyruvate ferredoxin oxidoreductase gamma subunit: CTN_0683.
* Propanoyl phosphate <=> Propanoyl-CoA. Propanoyl-CoA + Orthophosphate <=> Propanoyl phosphate + CoA (R00921, EC 2.3.1.8). Catalysed by phosphate acetyltransferase: CTN_1440; putative phosphotransacetylase: CTN_0306.
* Enzyme N6-(dihydrolipoyl)lysine => Enzyme N6-(lipoyl)lysine. Enzyme N6-(dihydrolipoyl)lysine + NAD+ <=> Enzyme N6-(lipoyl)lysine + NADH + H+ (R07618, EC 1.8.1.4). Catalysed by dihydrolipoyl dehydrogenase: CTN_0315.
* Propanoate <=> Propanoyl phosphate. ATP + Propanoate <=> ADP + Propanoyl phosphate (R01353, EC 2.7.2.1). Catalysed by acetate kinase: CTN_0411.
* 2-Hydroxybutanoic acid <=> 2-Oxobutanoate. 2-Hydroxybutanoic acid + NAD+ <=> 2-Oxobutanoate + NADH + H+ (R01000, EC 1.1.1.27). Catalysed by L-lactate dehydrogenase: CTN_0802.
* Glycerone phosphate => Methylglyoxal. Glycerone phosphate <=> Methylglyoxal + Orthophosphate (R01016, EC 4.2.3.3). Catalysed by methylglyoxal synthase: CTN_1391.
* Hydroxyacetone => Propane-1,2-diol. Propane-1,2-diol + NAD+ <=> Hydroxyacetone + NADH + H+ (R10717, EC 1.1.1.6). Catalysed by glycerol dehydrogenase: CTN_0247.
* (S)-Lactaldehyde <=> Methylglyoxal. (S)-Lactaldehyde + NAD+ <=> Methylglyoxal + NADH + H+ (R10715, EC 1.1.1.6). Catalysed by glycerol dehydrogenase: CTN_0247.
